A KEGG organism pathway
Organism: Acropora muricata (staghorn coral) (Eukaryotes > Animals > other Eumetazoa > Cnidarians)
The steps and any description are KEGG's general ones. This genome's genes are matched to them by orthology.
Only part of this genome's gene assignments is listed here.

Reactions
* (1R,2S)-Naphthalene 1,2-oxide => (1R)-Hydroxy-(2R)-glutathionyl-1,2-dihydronaphthalene. (1R,2S)-Naphthalene 1,2-oxide + Glutathione <=> (1R)-Hydroxy-(2R)-glutathionyl-1,2-dihydronaphthalene (R07002, EC 2.5.1.18). Catalysed by glutathione S-transferase kappa 1: 136925854.
* (1R,2S)-Naphthalene 1,2-oxide => 1,2-Dihydronaphthalene-1,2-diol. (1R,2S)-Naphthalene 1,2-oxide + H2O <=> 1,2-Dihydronaphthalene-1,2-diol (R07013, EC 3.3.2.9). Catalysed by microsomal epoxide hydrolase: 136923582.
* (1S,2R)-Naphthalene 1,2-oxide => (1R)-Glutathionyl-(2R)-hydroxy-1,2-dihydronaphthalene. (1S,2R)-Naphthalene 1,2-oxide + Glutathione <=> (1R)-Glutathionyl-(2R)-hydroxy-1,2-dihydronaphthalene (R07003, EC 2.5.1.18). Catalysed by glutathione S-transferase kappa 1: 136925854.
* (1S,2R)-Naphthalene 1,2-oxide => (1S)-Hydroxy-(2S)-glutathionyl-1,2-dihydronaphthalene. (1S,2R)-Naphthalene 1,2-oxide + Glutathione <=> (1S)-Hydroxy-(2S)-glutathionyl-1,2-dihydronaphthalene (R07004, EC 2.5.1.18). Catalysed by glutathione S-transferase kappa 1: 136925854.
* (1S,2R)-Naphthalene 1,2-oxide => 1,2-Dihydronaphthalene-1,2-diol. (1S,2R)-Naphthalene 1,2-oxide + H2O <=> 1,2-Dihydronaphthalene-1,2-diol (R07014, EC 3.3.2.9). Catalysed by microsomal epoxide hydrolase: 136923582.
* 1-Nitronaphthalene-7,8-oxide => 1-Nitro-7-hydroxy-8-glutathionyl-7,8-dihydronaphthalene. 1-Nitronaphthalene-7,8-oxide + Glutathione <=> 1-Nitro-7-hydroxy-8-glutathionyl-7,8-dihydronaphthalene (R07023, EC 2.5.1.18). Catalysed by glutathione S-transferase kappa 1: 136925854.
* 1-Nitronaphthalene-7,8-oxide => 1-Nitro-7-glutathionyl-8-hydroxy-7,8-dihydronaphthalene. 1-Nitronaphthalene-7,8-oxide + Glutathione <=> 1-Nitro-7-glutathionyl-8-hydroxy-7,8-dihydronaphthalene (R07024, EC 2.5.1.18). Catalysed by glutathione S-transferase kappa 1: 136925854.
* 1-Nitronaphthalene-5,6-oxide => 1-Nitro-5-hydroxy-6-glutathionyl-5,6-dihydronaphthalene. 1-Nitronaphthalene-5,6-oxide + Glutathione <=> 1-Nitro-5-hydroxy-6-glutathionyl-5,6-dihydronaphthalene (R07025, EC 2.5.1.18). Catalysed by glutathione S-transferase kappa 1: 136925854.
* 1-Nitronaphthalene-5,6-oxide => 1-Nitro-5-glutathionyl-6-hydroxy-5,6-dihydronaphthalene. 1-Nitronaphthalene-5,6-oxide + Glutathione <=> 1-Nitro-5-glutathionyl-6-hydroxy-5,6-dihydronaphthalene (R07026, EC 2.5.1.18). Catalysed by glutathione S-transferase kappa 1: 136925854.
* 1-Nitronaphthalene-5,6-oxide => 1-Nitro-5,6-dihydroxy-dihydronaphthalene. 1-Nitronaphthalene-5,6-oxide + H2O <=> 1-Nitro-5,6-dihydroxy-dihydronaphthalene (R07027, EC 3.3.2.9). Catalysed by microsomal epoxide hydrolase: 136923582.
* Bromobenzene-3,4-oxide => 3,4-Dihydro-3-hydroxy-4-S-glutathionyl bromobenzene. Bromobenzene-3,4-oxide + Glutathione <=> 3,4-Dihydro-3-hydroxy-4-S-glutathionyl bromobenzene (R07069, EC 2.5.1.18). Catalysed by glutathione S-transferase kappa 1: 136925854.
* Bromobenzene-3,4-oxide => Bromobenzene-3,4-dihydrodiol. Bromobenzene-3,4-oxide + H2O <=> Bromobenzene-3,4-dihydrodiol (R07071, EC 3.3.2.9). Catalysed by microsomal epoxide hydrolase: 136923582.
* Bromobenzene-2,3-oxide => 2,3-Dihydro-2-S-glutathionyl-3-hydroxy bromobenzene. Bromobenzene-2,3-oxide + Glutathione <=> 2,3-Dihydro-2-S-glutathionyl-3-hydroxy bromobenzene (R07070, EC 2.5.1.18). Catalysed by glutathione S-transferase kappa 1: 136925854.
* Bromobenzene-2,3-oxide => Bromobenzene-2,3-dihydrodiol. Bromobenzene-2,3-oxide + H2O <=> Bromobenzene-2,3-dihydrodiol (R07072, EC 3.3.2.9). Catalysed by microsomal epoxide hydrolase: 136923582.
* Benzo[a]pyrene-7,8-oxide => Benzo[a]pyrene-7,8-dihydrodiol. Benzo[a]pyrene-7,8-oxide + H2O <=> Benzo[a]pyrene-7,8-dihydrodiol (R07082, EC 3.3.2.9). Catalysed by microsomal epoxide hydrolase: 136923582.
* Benzo[a]pyrene-7,8-dihydrodiol => 7,8-Dihydro-7-hydroxy-8-S-glutathionyl-benzo[a]pyrene. Benzo[a]pyrene-7,8-dihydrodiol + Glutathione <=> 7,8-Dihydro-7-hydroxy-8-S-glutathionyl-benzo[a]pyrene + H2O (R07084, EC 2.5.1.18). Catalysed by glutathione S-transferase kappa 1: 136925854.
* Benzo[a]pyrene-4,5-oxide => 4,5-Dihydro-4-hydroxy-5-S-glutathionyl-benzo[a]pyrene. Benzo[a]pyrene-4,5-oxide + Glutathione <=> 4,5-Dihydro-4-hydroxy-5-S-glutathionyl-benzo[a]pyrene (R07083, EC 2.5.1.18). Catalysed by glutathione S-transferase kappa 1: 136925854.
* 2,2-Dichloroacetaldehyde => S-(2,2-Dichloro-1-hydroxy)ethyl glutathione. 2,2-Dichloroacetaldehyde + Glutathione <=> S-(2,2-Dichloro-1-hydroxy)ethyl glutathione (R07091, EC 2.5.1.18). Catalysed by glutathione S-transferase kappa 1: 136925854.
* 1,1-Dichloroethylene epoxide => 2-(S-Glutathionyl)acetyl chloride. 1,1-Dichloroethylene epoxide + Glutathione <=> 2-(S-Glutathionyl)acetyl chloride + Hydrochloric acid (R07092, EC 2.5.1.18). Catalysed by glutathione S-transferase kappa 1: 136925854.
* 2-(S-Glutathionyl)acetyl chloride => 2-(S-Glutathionyl)acetyl glutathione. 2-(S-Glutathionyl)acetyl chloride + Glutathione <=> 2-(S-Glutathionyl)acetyl glutathione + Hydrochloric acid (R07094, EC 2.5.1.18). Catalysed by glutathione S-transferase kappa 1: 136925854.
* Chloroacetyl chloride => S-(2-Chloroacetyl)glutathione. Chloroacetyl chloride + Glutathione <=> S-(2-Chloroacetyl)glutathione + Hydrochloric acid (R07093, EC 2.5.1.18). Catalysed by glutathione S-transferase kappa 1: 136925854.
* Trichloroethene => S-(1,2-Dichlorovinyl)glutathione. Trichloroethene + Glutathione <=> S-(1,2-Dichlorovinyl)glutathione + Hydrochloric acid (R07100, EC 2.5.1.18). Catalysed by glutathione S-transferase kappa 1: 136925854.
* 2-Bromoacetaldehyde => S-(Formylmethyl)glutathione. 2-Bromoacetaldehyde + Glutathione <=> S-(Formylmethyl)glutathione + Hydrobromic acid (R07116, EC 2.5.1.18). Catalysed by glutathione S-transferase kappa 1: 136925854.
* 1,2-Dibromoethane => Glutathione episulfonium ion. 1,2-Dibromoethane + Glutathione + H+ <=> Glutathione episulfonium ion + 2 Hydrobromic acid (R07113, EC 2.5.1.18). Catalysed by glutathione S-transferase kappa 1: 136925854.
* Aflatoxin B1-exo-8,9-epoxide => Aflatoxin B1exo-8,9-epoxide-GSH. Aflatoxin B1-exo-8,9-epoxide + Glutathione <=> Aflatoxin B1exo-8,9-epoxide-GSH (R09409, EC 2.5.1.18). Catalysed by glutathione S-transferase kappa 1: 136925854.
* Aflatoxin B1-exo-8,9-epoxide => Aflatoxin B1 diol. Aflatoxin B1-exo-8,9-epoxide + H2O <=> Aflatoxin B1 diol (R09410, EC 3.3.2.9). Catalysed by microsomal epoxide hydrolase: 136923582.
* 1a,11b-Dihydro-4,9-dimethylbenz[a]anthra[3,4-b]oxirene => trans-3,4-Dihydro-3,4-dihydroxy-7,12-dimethylbenz[a]anthracene. 1a,11b-Dihydro-4,9-dimethylbenz[a]anthra[3,4-b]oxirene + H2O <=> trans-3,4-Dihydro-3,4-dihydroxy-7,12-dimethylbenz[a]anthracene (R09417, EC 3.3.2.9). Catalysed by microsomal epoxide hydrolase: 136923582.
* 7,12-Dimethylbenz[a]anthracene 5,6-oxide => trans-5,6-Dihydro-5,6-dihydroxy-7,12-dimethylbenz[a]anthracene. 7,12-Dimethylbenz[a]anthracene 5,6-oxide + H2O <=> trans-5,6-Dihydro-5,6-dihydroxy-7,12-dimethylbenz[a]anthracene (R09443, EC 3.3.2.9). Catalysed by microsomal epoxide hydrolase: 136923582.

The pathway described above: Metabolism of xenobiotics by cytochrome P450 - Acropora muricata (staghorn coral)
KEGG pathway amua00980
Class: Metabolism > Xenobiotics biodegradation and metabolism
